Organism: Rothia dentocariosa ATCC 17931, genome GCF_000164695.2 (Actinomycetota); 2 of 4 orthologous groups of one pathway present.

- ProC, Pyrroline-5-carboxylate reductase (COG0345; EC 1.5.1.2): HMPREF0733_RS02090 (WP_013397734.1, 282 aa)
  (1) L-proline + NAD(+) = (S)-1-pyrroline-5-carboxylate + NADH + 2 H(+). (2) L-proline + NADP(+) = (S)-1-pyrroline-5-carboxylate + NADPH + 2 H(+)
- OCDMu, Ornithine cyclodeaminase (COG2423; EC 4.3.1.12): HMPREF0733_RS03780 (WP_013398061.1, 346 aa)
  L-ornithine = L-proline + NH4(+)
Not found in this genome: ProB (COG0263), ProA (COG0014)

Pathway or system: Proline biosynthesis.
